Aminoacyl-tRNA biosynthesis - Anabaena cylindrica
KEGG pathway acy00970
Organism: Anabaena cylindrica (Prokaryotes > Bacteria > Cyanobacteriota > Anabaena)
Derived from the reference map by orthology, which does not show that the pathway is active here.
Class: Genetic Information Processing > Translation

Reactions:
L-Glutamate => L-Glutamyl-tRNA(Glu). tRNA(Glu) + L-Glutamate + ATP <=> L-Glutamyl-tRNA(Glu) + Diphosphate + AMP (R05578, EC 6.1.1.17). Catalysed by glutamyl-tRNA synthetase: Anacy_4835.

Other genes on the map:
Anacy_R0006: tRNA-Ala [K14218]
Anacy_R0004: tRNA-Ala [K14218]
Anacy_R0017: tRNA-Ala [K14218]
Anacy_R0052: tRNA-Ala [K14218]
Anacy_R0056: tRNA-Arg [K14219]
Anacy_R0069: tRNA-Arg [K14219]
Anacy_R0077: tRNA-Arg [K14219]
Anacy_R0024: tRNA-Arg [K14219]
Anacy_R0049: tRNA-Asn [K14220]
Anacy_R0030: tRNA-Asn [K14220]
Anacy_R0065: tRNA-Asp [K14221]
Anacy_R0025: tRNA-Asp [K14221]
Anacy_R0046: tRNA-Cys [K14222]
Anacy_R0026: tRNA-Cys [K14222]
Anacy_R0067: tRNA-Gln [K14223]
Anacy_R0031: tRNA-Gln [K14223]
Anacy_R0022: tRNA-Glu [K14224]
Anacy_R0028: tRNA-OTHER [K14224]
Anacy_R0064: tRNA-Gly [K14225]
Anacy_R0075: tRNA-Gly [K14225]
Anacy_R0076: tRNA-Gly [K14225]
Anacy_R0062: tRNA-Gly [K14225]
Anacy_R0023: tRNA-His [K14226]
Anacy_R0016: tRNA-Ile [K14227]
Anacy_R0053: tRNA-Ile [K14227]
Anacy_R0034: tRNA-Leu [K14228]
Anacy_R0033: tRNA-Leu [K14228]
Anacy_R0003: tRNA-Leu [K14228]
Anacy_R0002: tRNA-Leu [K14228]
Anacy_R0061: tRNA-Leu [K14228]
Anacy_R0036: tRNA-Leu [K14228]
Anacy_R0074: tRNA-Leu [K14228]
Anacy_R0068: tRNA-Leu [K14228]
Anacy_R0035: tRNA-Lys [K14229]
Anacy_R0038: tRNA-Lys [K14229]
Anacy_R0043: tRNA-Lys [K14229]
Anacy_R0009: tRNA-Lys [K14229]
Anacy_R0059: tRNA-Met [K14230]
Anacy_R0058: tRNA-Met [K14230]
Anacy_R0047: tRNA-Met [K14230]
Anacy_R0029: tRNA-Phe [K14231]
Anacy_R0014: tRNA-Phe [K14231]
Anacy_R0032: tRNA-Pro [K14232]
Anacy_R0005: tRNA-Pro [K14232]
Anacy_R0020: tRNA-Pro [K14232]
Anacy_R0045: tRNA-Pro [K14232]
Anacy_R0010: tRNA-Ser [K14233]
Anacy_R0001: tRNA-Ser [K14233]
Anacy_R0057: tRNA-Ser [K14233]
Anacy_R0055: tRNA-Ser [K14233]
Anacy_R0073: tRNA-Thr [K14234]
Anacy_R0044: tRNA-Thr [K14234]
Anacy_R0041: tRNA-Thr [K14234]
Anacy_R0066: tRNA-Thr [K14234]
Anacy_R0042: tRNA-Trp [K14235]
Anacy_R0027: tRNA-Trp [K14235]
Anacy_R0040: tRNA-Tyr [K14236]
Anacy_R0048: tRNA-Val [K14237]
Anacy_R0060: tRNA-Val [K14237]
Anacy_3039: aspartyl/glutamyl-tRNA(Asn/Gln) amidotransferase subunit
Anacy_5592: aspartyl/glutamyl-tRNA(Asn/Gln) amidotransferase subunit
Anacy_3206: aspartyl/glutamyl-tRNA(Asn/Gln) amidotransferase subunit
